Anaplerotic Reactions in Lysobacter concretionis Ko07 DSM 16239
Subsystem of EMBL GEMs Lysobacter concretionis Ko07 DSM 16239, a genome-scale metabolic model of Lysobacter concretionis Ko07 DSM 16239. It holds 7 reactions and 7 genes.
The model file names no subsystems; reactions are grouped by the subsystem or pathway that their identifiers have in BiGG, VMH, KEGG or MetaCyc, so a group may be only a fragment of its pathway.

1. Isocitrate lyase, EC 4.1.3.1
   Isocitrate → Glyoxylate + Succinate  (cytosol)
   Genes: WP_036194445.1

2. Malate synthase, EC 2.3.3.9
   Acetyl-CoA + Glyoxylate + H2O → CoA + H+ + L-Malate  (cytosol)
   Genes: WP_036194447.1

3. Malic enzyme (NADP), EC 1.1.1.40
   L-Malate + NADP+ → CO2 + NADPH + Pyruvate  (cytosol)
   Genes: WP_036194896.1

4. Inorganic diphosphatase, EC 3.6.1.1
   H2O + Diphosphate → H+ + 2 Phosphate  (cytosol)
   Genes: WP_036192762.1 or WP_036195717.1

5. Inorganic triphosphatase, EC 3.6.1.25
   H2O + Inorganic triphosphate → H+ + Phosphate + Diphosphate  (cytosol)
   Genes: WP_036192762.1

6. Phosphoenolpyruvate carboxylase, EC 4.1.1.31
   CO2 + H2O + Phosphoenolpyruvate → H+ + Oxaloacetate + Phosphate  (cytosol)
   Genes: WP_052103964.1

7. Phosphoenolpyruvate carboxykinase, EC 4.1.1.49
   ATP + Oxaloacetate → ADP + CO2 + Phosphoenolpyruvate  (cytosol)
   Genes: WP_084105644.1

Genes: WP_036194445.1, WP_036194447.1, WP_036194896.1, WP_036192762.1, WP_036195717.1, WP_052103964.1, WP_084105644.1